superpathway of carotenoid biosynthesis in plants

Organism: Mimulus guttatus
Source: MguttatusCyc enzyme list, placed on PMN pathways by enzyme name (computationally predicted pathway/genome database)

Steps:
[trans-lycopene biosynthesis II (oxygenic phototrophs and green sulfur bacteria)]
1. 2 geranylgeranyl diphosphate => prephytoene diphosphate + diphosphate (EC 2.5.1.32; 2.5.1.32-RXN)
   no enzyme is linked to this step in the database
2. prephytoene diphosphate => 15-cis-phytoene + diphosphate (EC 2.5.1.32; RXNARA-8002)
   no enzyme is linked to this step in the database
3. 15-cis-phytoene + a plastoquinone => 15,9'-di-cis-phytofluene + a plastoquinol (RXN-12243)
   enzyme: 15-cis phytoene desaturase, encoded by Migut.I01145, Migut.B00640
   enzyme: 15-cis-phytoene desaturase, encoded by Migut.B00061
4. 15,9'-di-cis-phytofluene + a plastoquinone => 9,15,9'-tri-cis-ζ-carotene + a plastoquinol (RXN-12244)
   enzyme: 15-cis phytoene desaturase, encoded by Migut.I01145, Migut.B00640
   enzyme: 15-cis-phytoene desaturase, encoded by Migut.B00061
5. 9,15,9'-tri-cis-ζ-carotene <=> 9,9'-di-cis-ζ-carotene (EC 5.2.1.12; RXN-11354; spontaneous)
   enzyme: zeta-carotene isomerase, encoded by Migut.N00458
6. 9,9'-di-cis-ζ-carotene + an electron-transfer quinone => 7,9,9'-cis-neurosporene + an electron-transfer quinol (RXN-11356)
   no enzyme is linked to this step in the database
7. 7,9,9'-cis-neurosporene + an electron-transfer quinone => prolycopene + an electron-transfer quinol (RXN-11357)
   no enzyme is linked to this step in the database
8. prolycopene => all-trans-lycopene (EC 5.2.1.13; RXN-8042)
   enzyme: prolycopene isomerase, encoded by Migut.L01843, Migut.B00762, Migut.B00679
[β-carotene biosynthesis]
9. all-trans-lycopene => γ-carotene (EC 5.5.1.19; RXN1F-150)
10. γ-carotene => β-carotene (EC 5.5.1.19; RXN1F-151)
[zeaxanthin biosynthesis]
11. β-carotene + dioxygen + 2 reduced ferredoxin [iron-sulfur] cluster + 2 H+ => β-cryptoxanthin + H2O + 2 oxidized ferredoxin [iron-sulfur] cluster (EC 1.14.99.-; RXN-8025)
   enzyme: Beta-carotene 3-hydroxylase, encoded by Migut.F01086, Migut.F00293
12. β-cryptoxanthin + dioxygen + 2 reduced ferredoxin [iron-sulfur] cluster + 2 H+ => zeaxanthin + H2O + 2 oxidized ferredoxin [iron-sulfur] cluster (EC 1.14.99.-; RXN-8026)
   no enzyme is linked to this step in the database
[violaxanthin, antheraxanthin and zeaxanthin interconversion]
13. H+ + antheraxanthin + L-ascorbate => zeaxanthin + dehydroascorbate + H2O (EC 1.10.99.3; RXN-7985)
   enzyme: violaxanthin de-epoxidase, encoded by Migut.H02447, Migut.F02066
   follows step 14
14. zeaxanthin + 2 reduced ferredoxin [iron-sulfur] cluster + 2 H+ + dioxygen => antheraxanthin + 2 oxidized ferredoxin [iron-sulfur] cluster + H2O (EC 1.14.13.90; RXN-7978)
   enzyme: zeaxanthin epoxidase, encoded by Migut.K00348, Migut.B01363, Migut.K00767, Migut.B01365, Migut.N02412, Migut.H00431
15. H+ + violaxanthin + L-ascorbate => antheraxanthin + dehydroascorbate + H2O (EC 1.10.99.3; RXN-7984)
   enzyme: violaxanthin de-epoxidase, encoded by Migut.H02447, Migut.F02066
   follows step 16
16. antheraxanthin + 2 reduced ferredoxin [iron-sulfur] cluster + 2 H+ + dioxygen => violaxanthin + 2 oxidized ferredoxin [iron-sulfur] cluster + H2O (EC 1.14.13.90; RXN-7979)
   enzyme: antheraxanthin epoxidase, encoded by Migut.K00348, Migut.B01363, Migut.K00767, Migut.B01365, Migut.N02412, Migut.H00431
   follows step 14
[α-carotene biosynthesis]
17. all-trans-lycopene => δ-carotene (EC 5.5.1.18; RXN1F-147)
[lutein biosynthesis]
18. δ-carotene => α-carotene (EC 5.5.1.19; RXN1F-148)
19. H+ + α-carotene + NADPH + dioxygen => zeinoxanthin + NADP+ + H2O (EC 1.14.99; RXN-5961)
20. zeinoxanthin + a reduced [NADPH-hemoprotein reductase] + dioxygen => lutein + an oxidized [NADPH-hemoprotein reductase] + H2O (EC 1.14.14.158; RXN-5962)

Genes (17): Migut.I01145, Migut.B00061, Migut.B00640, Migut.N00458, Migut.L01843, Migut.B00762, Migut.B00679, Migut.F01086, Migut.F00293, Migut.H02447, Migut.F02066, Migut.K00348, Migut.B01363, Migut.K00767, Migut.B01365, Migut.N02412, Migut.H00431

Identifier: CAROTENOID-PWY
Pathway class: Carotenoid Biosynthesis
Sub-pathways: violaxanthin, antheraxanthin and zeaxanthin interconversion; trans-lycopene biosynthesis II (oxygenic phototrophs and green sulfur bacteria); zeaxanthin biosynthesis
Linked pathways: geranylgeranyl diphosphate -> geranylgeranyl diphosphate biosynthesis; δ-carotene -> lactucaxanthin biosynthesis; trans-neoxanthin -> abscisic acid biosynthesis
Evidence in the reference record: computational

Summary (from the reference record of this pathway):
General information: Carotenoids with cyclic ends are integral constituents of plants, algae and cyanobacteria photosynthetic reaction centers. Animals, including humans, cannot synthesize carotenoids, although they are an essential source of retinoids and vitamin A. These isoprenoids pigments are lipid-soluble and are involved in a variety of functions including: protection against photooxidative stress through energy-dissipation of excess light absorbed by the antenna pigments; light-harvest for photosynthesis; the prominent lutein, as well as zeaxanthin, are involved in the reduction of cataract and macular degeneration; others are exploited as coloring agents in flowers and fruits to attract pollinators (and in industry as food colorant) and agents of seed dispersal; finally they are precursors for the plant growth hormone abscisic acid and vitamin A (for a succinct review of the applications of carotenoids, see [PMID 15012246]). Carotenoids are C40 isoprenoids which consist of eight isoprene units and can be divided in two major groups: carotene and xanthophylls. Carotenes are linear or cyclized hydrocarbons such as lycopene, α-carotene and β-carotene. Xanthophylls are oxygenated derivatives (epoxy, keto or hydroxyl groups) of carotenes; for example: lutein, zeaxanthin. The carotenoid composition varies from species to species; the concentration and composition of xanthophylls are affected by light intensity and the accumulation of specific carotenoids in fruit and flower chromoplasts is a highly, developmentally regulated process [PMID 12232210, 8485401]. Important carotenoids variations are observed during fruit ripening (for review, see [PMID 10205893]). Higher plant chloroplasts typically accumulate lutein, β-carotene, violaxanthin and neoxanthin in the thylakoid membrane-bound photosystems [PMID 1885603]. β-Carotene is generally found in the reaction center where it plays a critical photoprotective role by quenching triplet chlorophyll and singlet oxygen, and can undergo rapid degradation during photooxidation. Adjacent to the reaction centers, in the core complex proteins, β-carotene and lutein can be found [PMID 1885603, 8444169]. Finally, the surrounding antenna complexes contain xanthophylls (lutein, violaxanthin and neoxanthin) [PMID 1885603, 8444169]. In the chromoplasts of ripening fruits and flower petals, and in the chloroplasts of senescing leaves, the carotenoids are found in membranes or in oil bodies or other structures within the stroma. This pathway: The carotenoid pigments are synthesized in the plastids of plants where it is derived from the pathways of isoprenoid biosynthesis (for review, see [PMID 15012246]). More specifically, the first committed step of carotenoid biosynthesis is that of the formation of phytoene from geranylgeranyl diphosphate, obtained from the superpathway of geranylgeranyl diphosphate biosynthesis II (via MEP). This conversion is in fact a two-step reaction catalyzed by the enzyme phytoene synthase. Phytoene then undergoes a series of four desaturation reactions leading to the formation of all-trans-lycopene via all-trans phytofluene, all-trans-ζ-carotene, all-trans neurosporene. Although the desaturation steps use all-trans compounds in bacteria, plants accumulate small amounts of cis-carotenes indicative of additional cis-to-trans isomerization steps (see note below). An important branch-point in the biosynthesis of carotenoids lies in the cyclization of the linear, pink all-trans-lycopene into carotenes with all-β-, all-ε- or mixed β and ε rings. Carotenoids with two ε rings are, however, rarely observed in plants and algae, and, when detected, are usually found in trace amounts; lettuce is a rare example of plants known to accumulate substantial amounts of bicyclic ε ring carotenoids (see lactucaxanthin biosynthesis). The cyclization reaction are catalyzed by lycopene β- or ε-cyclases. These cyclases all share an amino acid sequence signature that is conserved in those enzymes and binds dinucleotides such as FAD and NADP [PMID 8837512], but otherwise share little resemblance. The formation of α-carotene from lycopene is likely to proceed by the addition of a β-ring to δ-carotene. The alternative route (addition of an ε-ring to γ-carotene) appears unlikely as the ε-cyclase does not seem to be able to add a second ε ring to the monocyclic δ-carotene [PMID 8837512]. Finally, the carotenes are oxygenated in various ways (hydroxylation, epoxydation, de-epoxidation) to form xanthophylls which comprise most of the carotenoid pigments in the thylakoid membrane of plants. Hydroxylations play an important role in the oxygenation of carotenes and are catalyzed by hydroxylases acting specifically onto β or ε rings. It has been postulated that the regulation of ε-cyclase, possibly through control of gene expression, determines xanthophylls composition in leaves and other plant tissues, since its products (δ-carotene) is destined to the α-carotene branch [PMID 10205893]. In photosynthetic tissues, carotenoids generally occur as their stable trans configuration. For neoxanthin, however, it would appear that the 9'-cis isomer: 9'-cis-neoxanthin, is favored in photosynthetic tissues, while trans-neoxanthin preferentially accumulates in non-photosynthetic plant tissues or plants grown in the dark or under low light conditions [PMID 11029576]. It has been postulated that a Δ9'-neoxanthin isomerase may exist in spinach [PMID 10725601]; moreover, while both isomers were detected during the characterization of the tomato neoxanthin synthase, the authors deemed the isomerization unlikely to be due to the activity of the enzyme per se [PMID 11029576]. Important note on cis-to-trans isomerization for plants carotenoid biosynthesis: The carotenoid biosynthesis pathway is shown here with all its compounds in their trans configuration. Recent data suggests, however, that carotenoid biosynthesis in plants proceeds via the cis-to-trans isomerization of various carotenes during the desaturation process [PMID 11884678, 11884677, 15557094]. A number of plant enzyme with carotenoid isomerase activity have been described that can catalyze various cis-to-trans isomerization reactions exemplified by: prolycopene => all-trans-lycopene.
